FMN biosynthesis in Chiayiivirga flava

Class: Cofactor biosynthesis. Proteins placed by automatic annotation (unreviewed entries).

Sub-pathway: FMN from riboflavin (ATP route)
Step 1 of 1: riboflavin kinase (EC 2.7.1.26); FAD synthase (EC 2.7.7.2). Genes: HNQ52_000594 (A0A7W8D6B8)
  riboflavin + ATP = FMN + ADP + H(+) [RHEA:14357]
  FMN + ATP + H(+) = FAD + diphosphate [RHEA:17237]
